Regulon: Medtr5g087790 targets
Species: Medicago truncatula
Database: PlantRegMap
Method: promoter motif matches that lie in conserved elements or pass the FunTFBS conservation filter

Targets with a functional binding site (FunTFBS) (10):
Medtr1g108590, Medtr2g025520, Medtr2g067870, Medtr3g092470, Medtr3g104150, Medtr3g104160, Medtr5g049230, Medtr5g067730, Medtr7g083700, Medtr7g108130

Targets with a motif in a conserved element (91):
Medtr2g090895, Medtr7g011620, Medtr4g066100, Medtr7g079440, Medtr7g021190, Medtr3g104600, Medtr5g075240, Medtr2g069342, Medtr3g114320, Medtr5g017830, Medtr8g078880, Medtr0006s0210, Medtr3g109280, Medtr2g020950, Medtr2g075410, Medtr7g017620, Medtr2g023540, Medtr1g022340, Medtr6g014160, Medtr1g069055, Medtr2g461260, Medtr4g005230, Medtr3g086830, Medtr4g113650, Medtr8g058563,
Medtr1g063920, Medtr4g021330, Medtr3g109250, Medtr8g106080, Medtr6g013380, Medtr2g099490, Medtr1g037720, Medtr3g108640, Medtr5g024660, Medtr1g475140, Medtr4g107490, Medtr7g017370, Medtr4g085630, Medtr8g105140, Medtr8g089145, Medtr2g033130, Medtr6g011500, Medtr3g104610, Medtr8g089170, Medtr6g066300, Medtr7g056407, Medtr2g090180, Medtr7g109875, Medtr3g035940, Medtr5g012400,
Medtr3g014160, Medtr1g082475, Medtr5g083030, Medtr8g079790, Medtr5g038740, Medtr7g050345, Medtr3g113180, Medtr1g094045, Medtr2g072810, Medtr2g072800, Medtr7g091090, Medtr6g013390, Medtr8g013700, Medtr1g072060, Medtr1g093020, Medtr3g114845, Medtr7g090290, Medtr2g103270, Medtr5g083770, Medtr8g020880, Medtr4g008260, Medtr7g011630, Medtr7g096700, Medtr4g088015, Medtr4g064030,
Medtr4g089045, Medtr0002s0550, Medtr7g112440, Medtr3g091190, Medtr3g113190, Medtr1g089630, Medtr4g125900, Medtr1g040685, Medtr2g069760, Medtr3g006160, Medtr7g451170, Medtr7g035350, Medtr7g088880, Medtr3g093400, Medtr8g091915, Medtr4g072910
